Organism: Pycnonotus jocosus. Proteins placed by automatic annotation (unreviewed entries).

Member: glycogen(starch) synthase (EC 2.4.1.11). Genes: Gys2 (PYCJOC_R00302, A0A7L2P3F6)
  [(1->4)-alpha-D-glucosyl](n) + UDP-alpha-D-glucose = [(1->4)-alpha-D-glucosyl](n+1) + UDP + H(+) [RHEA:18549]
Member: UTP--glucose-1-phosphate uridylyltransferase (EC 2.7.7.9). Genes: Ugp2 (PYCJOC_R03190, A0A7L2NQ89)
  alpha-D-glucose 1-phosphate + UTP + H(+) = UDP-alpha-D-glucose + diphosphate [RHEA:19889]

Pathway: glycogen biosynthesis (glycan biosynthesis) in Pycnonotus jocosus.
